Organism: Elaeis guineensis
Source: MapMan bin assignment (PLAZA 5.0)

Genes assigned to this bin (1):
- p5.00_sc00002_p0127

MapMan bin: Cellular respiration > tricarboxylic acid cycle > mitochondrial NAD-dependent malic enzyme
Identifier: 2.3.9
Parent bin: Cellular respiration > tricarboxylic acid cycle
